Thiamine biosynthesis in Olsenella uli DSM 7084

Genome GCF_000143845.1 (Actinomycetota); 2 of 11 orthologous groups present.

- ThiI, Adenylyl- and sulfurtransferase ThiI (COG0301; EC 2.8.1.4): OLSU_RS04930 (WP_013251847.1, 410 aa)
- ThiN, Thiamine pyrophosphokinase (COG1564; EC 2.7.6.2): OLSU_RS05350 (WP_013251930.1, 459 aa)
Not found in this genome: ThiC (COG0422), ThiD (COG0351), ThiS (COG2104), ThiE (COG0352), ThiG (COG2022), ThiH (COG1060), ThiL (COG0611), ThiM (COG2145), ThiR (COG1992)
